Aminoacyl-tRNA synthetases in Melissococcus plutonius S1

Genome GCF_000747585.1 (Bacilli); 23 of 26 orthologous groups present.

- AlaS, Alanyl-tRNA synthetase (COG0013; EC 6.1.1.7): MEPL_RS04245 (WP_048589780.1, 881 aa)
  tRNA(Ala) + L-alanine + ATP = L-alanyl-tRNA(Ala) + AMP + diphosphate
- AsnS, Aspartyl/asparaginyl-tRNA synthetase (COG0017; EC 6.1.1.22): MEPL_RS01720 (WP_013773300.1, 464 aa)
  tRNA(Asn) + L-asparagine + ATP = L-asparaginyl-tRNA(Asn) + AMP + diphosphate + H(+)
- ArgS, Arginyl-tRNA synthetase (COG0018; EC 6.1.1.19): MEPL_RS06005 (WP_048589916.1, 563 aa)
  tRNA(Arg) + L-arginine + ATP = L-arginyl-tRNA(Arg) + AMP + diphosphate
- AspS, Aspartyl-tRNA synthetase (COG0173; EC 6.1.1.12): MEPL_RS06510 (WP_013774238.1, 588 aa)
  tRNA(Asp) + L-aspartate + ATP = L-aspartyl-tRNA(Asp) + AMP + diphosphate
- CysS, Cysteinyl-tRNA synthetase (COG0215; EC 6.1.1.16): MEPL_RS00160 (WP_048589597.1, 469 aa)
  tRNA(Cys) + L-cysteine + ATP = L-cysteinyl-tRNA(Cys) + AMP + diphosphate
- GatA, Asp-tRNAAsn/Glu-tRNAGln amidotransferase A subunit or related amidase (COG0154; EC 6.3.5.7): MEPL_RS02910 (WP_048589718.1, 489 aa)
  L-glutamyl-tRNA(Gln) + L-glutamine + ATP + H2O = L-glutaminyl-tRNA(Gln) + L-glutamate + ADP + phosphate + H(+)
- GatB, Asp-tRNAAsn/Glu-tRNAGln amidotransferase B subunit (COG0064): MEPL_RS02915 (WP_048665591.1, 475 aa)
- GatC, Asp-tRNAAsn/Glu-tRNAGln amidotransferase C subunit (COG0721): MEPL_RS02905 (WP_013773568.1, 101 aa)
- GlyS, Glycyl-tRNA synthetase beta subunit (COG0751; EC 6.1.1.14): MEPL_RS05815 (WP_048589904.1, 693 aa)
  tRNA(Gly) + glycine + ATP = glycyl-tRNA(Gly) + AMP + diphosphate
- GlyQ, Glycyl-tRNA synthetase alpha subunit (COG0752; EC 6.1.1.14): MEPL_RS05820 (WP_013774115.1, 301 aa)
  tRNA(Gly) + glycine + ATP = glycyl-tRNA(Gly) + AMP + diphosphate
- HisS, Histidyl-tRNA synthetase (COG0124; EC 6.1.1.21): MEPL_RS06515 (WP_048589935.1, 429 aa)
  tRNA(His) + L-histidine + ATP = L-histidyl-tRNA(His) + AMP + diphosphate + H(+)
- IleS, Isoleucyl-tRNA synthetase (COG0060; EC 6.1.1.5): MEPL_RS03445 (WP_048589740.1, 928 aa)
  tRNA(Ile) + L-isoleucine + ATP = L-isoleucyl-tRNA(Ile) + AMP + diphosphate
- LeuS, Leucyl-tRNA synthetase (COG0495; EC 6.1.1.4): MEPL_RS07525 (WP_048589971.1, 804 aa)
  tRNA(Leu) + L-leucine + ATP = L-leucyl-tRNA(Leu) + AMP + diphosphate
- LysU, Lysyl-tRNA synthetase (class II) (COG1190; EC 6.1.1.6): MEPL_RS01255 (WP_013773210.1, 498 aa)
  tRNA(Lys) + L-lysine + ATP = L-lysyl-tRNA(Lys) + AMP + diphosphate
- MetG, Methionyl-tRNA synthetase (COG0143; EC 6.1.1.10): MEPL_RS03140 (WP_013773619.1, 671 aa)
  tRNA(Met) + L-methionine + ATP = L-methionyl-tRNA(Met) + AMP + diphosphate
- PheS, Phenylalanyl-tRNA synthetase alpha subunit (COG0016; EC 6.1.1.20): MEPL_RS04455 (WP_013773899.1, 348 aa)
  tRNA(Phe) + L-phenylalanine + ATP = L-phenylalanyl-tRNA(Phe) + AMP + diphosphate + H(+)
- PheT, Phenylalanyl-tRNA synthetase beta subunit (COG0072; EC 6.1.1.20): MEPL_RS04460 (WP_048589790.1, 805 aa)
  tRNA(Phe) + L-phenylalanine + ATP = L-phenylalanyl-tRNA(Phe) + AMP + diphosphate + H(+)
- ProS, Prolyl-tRNA synthetase (COG0442; EC 6.1.1.15): MEPL_RS05760 (WP_013774103.1, 574 aa)
  tRNA(Pro) + L-proline + ATP = L-prolyl-tRNA(Pro) + AMP + diphosphate
- SerS, Seryl-tRNA synthetase (COG0172; EC 6.1.1.11): MEPL_RS08615 (WP_013774774.1, 423 aa)
  (1) tRNA(Ser) + L-serine + ATP = L-seryl-tRNA(Ser) + AMP + diphosphate + H(+). (2) tRNA(Sec) + L-serine + ATP = L-seryl-tRNA(Sec) + AMP + diphosphate + H(+)
- TrpS, Tryptophanyl-tRNA synthetase (COG0180; EC 6.1.1.2): MEPL_RS03215 (WP_013773634.1, 335 aa)
  tRNA(Trp) + L-tryptophan + ATP = L-tryptophyl-tRNA(Trp) + AMP + diphosphate + H(+)
- TyrS, Tyrosyl-tRNA synthetase (COG0162; EC 6.1.1.1): MEPL_RS02055 (WP_013773381.1, 418 aa)
  tRNA(Tyr) + L-tyrosine + ATP = L-tyrosyl-tRNA(Tyr) + AMP + diphosphate + H(+)
- ThrS, Threonyl-tRNA synthetase (COG0441; EC 6.1.1.3): MEPL_RS02615 (WP_048589707.1, 647 aa)
  tRNA(Thr) + L-threonine + ATP = L-threonyl-tRNA(Thr) + AMP + diphosphate + H(+)
- ValS, Valyl-tRNA synthetase (COG0525; EC 6.1.1.9): MEPL_RS00815 (WP_048589621.1, 884 aa)
  tRNA(Val) + L-valine + ATP = L-valyl-tRNA(Val) + AMP + diphosphate
Not found in this genome: GRS1 (COG0423), LysS (COG1384), SepRS (COG2024)
